A KEGG organism pathway
Organism: Thermanaerosceptrum fracticalcis (Prokaryotes > Bacteria > Clostridia > Thermanaerosceptrum)
Genes are placed on KEGG's reference pathway by orthology. The organism may not use every step.

Reaction sequence 1:
Step 1: L-Glutamate => N-Acetyl-L-glutamate. Acetyl-CoA + L-Glutamate <=> CoA + N-Acetyl-L-glutamate (R00259, EC 2.3.1.1). Catalysed by amino-acid N-acetyltransferase: BR63_01480; glutamate N-acetyltransferase / amino-acid N-acetyltransferase: argJ (BR63_15085).
Step 2: N-Acetyl-L-glutamate => N-Acetyl-L-glutamate 5-phosphate. ATP + N-Acetyl-L-glutamate <=> ADP + N-Acetyl-L-glutamate 5-phosphate (R02649, EC 2.7.2.8). Catalysed by acetylglutamate kinase: argB (BR63_15090).
Step 3: N-Acetyl-L-glutamate 5-phosphate => N-Acetyl-L-glutamate 5-semialdehyde. N-Acetyl-L-glutamate 5-semialdehyde + Orthophosphate + NADP+ <=> N-Acetyl-L-glutamate 5-phosphate + NADPH + H+ (R03443, EC 1.2.1.38). Catalysed by N-acetyl-gamma-glutamyl-phosphate reductase: BR63_15080.
Step 4: N-Acetyl-L-glutamate 5-semialdehyde => N-Acetylornithine. N-Acetylornithine + 2-Oxoglutarate <=> N-Acetyl-L-glutamate 5-semialdehyde + L-Glutamate (R02283, EC 2.6.1.11). Catalysed by acetylornithine/N-succinyldiaminopimelate aminotransferase: BR63_15095.
Step 5: N-Acetylornithine <=> L-Ornithine. N-Acetylornithine + L-Glutamate <=> L-Ornithine + N-Acetyl-L-glutamate (R02282, EC 2.3.1.35). Catalysed by glutamate N-acetyltransferase / amino-acid N-acetyltransferase: argJ.

Reaction sequence 2:
Step 1: Carbamoyl phosphate + L-Ornithine => L-Citrulline. Carbamoyl phosphate + L-Ornithine <=> Orthophosphate + L-Citrulline (R01398, EC 2.1.3.3). Catalysed by ornithine carbamoyltransferase: argF (BR63_15120).
Step 2: L-Citrulline + L-Aspartate => N-(L-Arginino)succinate. ATP + L-Citrulline + L-Aspartate <=> AMP + Diphosphate + N-(L-Arginino)succinate (R01954, EC 6.3.4.5). Catalysed by argininosuccinate synthase: BR63_15125.
Step 3: N-(L-Arginino)succinate => L-Arginine + Fumarate. N-(L-Arginino)succinate <=> Fumarate + L-Arginine (R01086, EC 4.3.2.1). Catalysed by argininosuccinate lyase: argH (BR63_15130).

Reaction sequence 3 (genes listed for only part of it):
Step 1: Ammonia => L-Glutamine. ATP + L-Glutamate + Ammonia <=> ADP + Orthophosphate + L-Glutamine (R00253, EC 6.3.1.2). Catalysed by glutamine synthetase: glnA (BR63_01170), glnA (BR63_01185), BR63_17620.
Step 2: L-Glutamine => Carbamoyl phosphate. 2 ATP + L-Glutamine + HCO3- + H2O <=> 2 ADP + Orthophosphate + L-Glutamate + Carbamoyl phosphate (R00575, EC 6.3.5.5). Catalysed by carbamoyl-phosphate synthase large subunit: carB (BR63_08370), carB (BR63_15105); carbamoyl-phosphate synthase small subunit: carA (BR63_08375), carA (BR63_15100).
Step 3: Carbamoyl phosphate => L-Citrulline. Reaction R01398 (argF), as in step 1 of reaction sequence 2.
Step 4: L-Citrulline => N-(L-Arginino)succinate. Reaction R01954 (BR63_15125), as in step 2 of reaction sequence 2.
Step 5: N-(L-Arginino)succinate => L-Arginine. Reaction R01086 (argH), as in step 3 of reaction sequence 2.
Step 6: L-Arginine => CO2 + Ammonia. Reaction R13308. No gene is listed for this step.

Further reactions:
L-Glutamate <=> Ammonia. L-Glutamate + NAD+ + H2O <=> 2-Oxoglutarate + Ammonia + NADH + H+ (R00243, EC 1.4.1.2, 1.4.1.3). Catalysed by glutamate dehydrogenase: BR63_07835; glutamate dehydrogenase (NAD(P)+): BR63_18930.
Ammonia <=> Carbamoyl phosphate. ATP + Ammonia + HCO3- <=> ADP + Carbamoyl phosphate + H2O (R00150, EC 2.7.2.2). Catalysed by carbamate kinase: arcC (BR63_09245).
L-Glutamate <=> Ammonia. L-Glutamate + NADP+ + H2O <=> 2-Oxoglutarate + Ammonia + NADPH + H+ (R00248, EC 1.4.1.3). Catalysed by glutamate dehydrogenase (NAD(P)+): BR63_18930.
L-Glutamine => Ammonia. L-Glutamine + H2O <=> L-Glutamate + Ammonia (R00256, EC 3.5.1.2, 6.3.5.5). Catalysed by carbamoyl-phosphate synthase large subunit: carB; carbamoyl-phosphate synthase small subunit: carA; phosphoribosylformylglycinamidine synthase subunit PurQ / glutaminase: purQ (BR63_09460).

Name of this pathway: Arginine biosynthesis - Thermanaerosceptrum fracticalcis
KEGG pathway tfr00220
Class: Metabolism > Amino acid metabolism

Modules complete in this genome:
Ornithine biosynthesis, glutamate => ornithine (M00028)
Arginine biosynthesis, ornithine => arginine (M00844)
